One subsystem of EMBL GEMs Pontibacillus marinus BH030004 DSM 16465, a genome-scale metabolic model of Pontibacillus marinus BH030004 DSM 16465: 3 reactions and 5 genes.
The model file names no subsystems; reactions are grouped by the subsystem or pathway that their identifiers have in BiGG, VMH, KEGG or MetaCyc, so a group may be only a fragment of its pathway.

reaction | equation | compartment | EC | gene rule | PMID
Alcohol dehydrogenase  glycerol  NADP | D-Glyceraldehyde + H+ + NADPH => Glycerol + NADP+ | cytosol | 1.1.1.72 | WP_027447372.1 or WP_051255039.1 | -
Dihydroxyacetone kinase | ATP + Dihydroxyacetone => ADP + Dihydroxyacetone phosphate + H+ | cytosol | 2.7.1.29 | WP_027445819.1 | -
D-Glyceraldehyde dehydrogenase | D-Glyceraldehyde + H2O + NAD+ => (R)-Glycerate + 2 H+ + NADH | cytosol | 1.2.1.3 | WP_027447236.1 or WP_027448916.1 | -

Subsystem: Glycerolipid metabolism